Organism: Actinomyces urogenitalis DSM 15434. Proteins placed by automatic annotation (unreviewed entries).

Other members. Genes: HMPREF0058_0351 (C0W3A7)

Pathway: proteasomal Pup-dependent pathway (protein degradation) in Actinomyces urogenitalis DSM 15434.
